Organism: Zea mays CML103
Source: MaizeGDB_E2P2_CML103 E2P2 pathway table (computationally predicted pathway/genome database)

Reactions in order:
1. benzoate + coenzyme A + ATP => benzoyl-CoA + diphosphate + AMP (EC 6.2.1.25)
   enzyme: benzoate--CoA ligase, encoded by Zm00021ab114180

Genes (1): Zm00021ab114180

This is the pathway benzoate degradation II (aerobic and anaerobic)

Identifier: PWY-283
Synonyms: benzoic acid degradation
Pathway class: Benzoate Degradation
Evidence in the reference record: computational
